EMBL GEMs Gracilibacillus ureilyticus CGMCC 1 7727: Butanoate metabolism
Organism: Gracilibacillus ureilyticus CGMCC 1 7727
4 reactions and 4 genes.
The model file names no subsystems; reactions are grouped by the subsystem or pathway that their identifiers have in BiGG, VMH, KEGG or MetaCyc, so a group may be only a fragment of its pathway.

- Nicotinamide adenine dinucleotide + R R 2 3 Butanediol <=> H+ + Nicotinamide adenine dinucleotide - reduced + R Acetoin in the cytosol. R R  butanediol dehydrogenase (EC 1.1.1.4), encoded by WP_089740210.1.
- ATP + Butyrate (n-C4:0) => ADP + Butanoyl phosphate in the cytosol. Butyrate kinase (EC 2.7.2.7), encoded by WP_089738485.1.
- Butanoyl-CoA + Phosphate <=> Coenzyme A + Butanoyl phosphate in the cytosol. Phosphate butyryltransferase (EC 2.3.1.19), encoded by WP_089741452.1.
- CO2 + H2O <=> H+ + Bicarbonate in the cytosol. HCO3 equilibration reaction (EC 4.2.1.1), encoded by WP_089743795.1 (can also be spontaneous).